Citrate cycle (TCA cycle) - Anaerocolumna cellulosilytica
KEGG pathway acel00020
Organism: Anaerocolumna cellulosilytica (Prokaryotes > Bacteria > Clostridia > Anaerocolumna)
Projected from a reference pathway through KEGG orthologs, so not all of it need apply to this organism.
Class: Metabolism > Carbohydrate metabolism

[Citrate cycle, first carbon oxidation, oxaloacetate => 2-oxoglutarate (module M00010, complete in this genome)]
(1) Oxaloacetate + Acetyl-CoA <=> Citrate. Citrate + CoA <=> Acetyl-CoA + H2O + Oxaloacetate (R00351, EC 2.3.3.1, 2.3.3.3). Catalysed by citrate synthase: acsn021_36670; citrate (Re)-synthase: acsn021_31200.
(2) Citrate <=> Isocitrate. Citrate <=> cis-Aconitate + H2O (R01325, EC 4.2.1.3). Catalysed by aconitate hydratase: acnA (acsn021_08690), acsn021_26930. Then: Isocitrate <=> cis-Aconitate + H2O (R01900, EC 4.2.1.3). Catalysed by aconitate hydratase: acnA, acsn021_26930. Alternatively: Citrate <=> Isocitrate (R01324, EC 4.2.1.3). Catalysed by aconitate hydratase: acnA, acsn021_26930.
(3) Isocitrate <=> 2-Oxoglutarate. Isocitrate + NAD+ <=> 2-Oxoglutarate + CO2 + NADH + H+ (R00709, EC 1.1.1.41). Catalysed by isocitrate dehydrogenase (NAD+): acsn021_31190.

[Citrate cycle (TCA cycle, Krebs cycle) (module M00009, partly present)]
(1) Acetyl-CoA + Oxaloacetate <=> Citrate. Reaction R00351 (acsn021_36670, acsn021_31200), as in step 1 of module M00010.
(2) Citrate <=> Isocitrate. Reaction R01325 (acnA, acsn021_26930), as in step 2 of module M00010. Then: Reaction R01900 (acnA, acsn021_26930), as in step 2 of module M00010. Alternatively: Reaction R01324 (acnA, acsn021_26930), as in step 2 of module M00010.
(3) Isocitrate <=> 2-Oxoglutarate. Reaction R00709 (acsn021_31190), as in step 3 of module M00010.
(4) 2-Oxoglutarate + Enzyme N6-(lipoyl)lysine => [Dihydrolipoyllysine-residue succinyltransferase] S-succinyldihydrolipoyllysine. Reaction R00621 then R03316 or R01700. No gene is listed for this step.
(5) [Dihydrolipoyllysine-residue succinyltransferase] S-succinyldihydrolipoyllysine <=> Succinyl-CoA + Enzyme N6-(dihydrolipoyl)lysine. Reaction R02570. No gene is listed for this step.
(6) Enzyme N6-(dihydrolipoyl)lysine <=> Enzyme N6-(lipoyl)lysine. Reaction R07618. No gene is listed for this step.
  Alternative to steps 4-5: 2-Oxoglutarate <=> Succinyl-CoA. 2 Reduced ferredoxin + Succinyl-CoA + CO2 + 2 H+ <=> 2 Oxidized ferredoxin + 2-Oxoglutarate + CoA (R01197, EC 1.2.7.11, 1.2.7.3). Catalysed by 2-oxoglutarate/2-oxoacid ferredoxin oxidoreductase subunit alpha: acsn021_31530; 2-oxoglutarate/2-oxoacid ferredoxin oxidoreductase subunit beta: acsn021_31520.
(7) Succinyl-CoA <=> Succinate. Reaction R00405 or R00432 or R00727 or R10343. No gene is listed for this step.
(8) Succinate <=> Fumarate. Reaction R02164. No gene is listed for this step.
(9) Fumarate <=> (S)-Malate. (S)-Malate <=> Fumarate + H2O (R01082, EC 4.2.1.2). Catalysed by fumarate hydratase subunit alpha: fumA (acsn021_00070); fumarate hydratase subunit beta: fumA' (acsn021_00080).
(10) (S)-Malate => Oxaloacetate. Reaction R00342 or R00361. No gene is listed for this step.

[Further reactions]
  Pyruvate <=> Acetyl-CoA. 2 Reduced ferredoxin + Acetyl-CoA + CO2 + 2 H+ <=> 2 Oxidized ferredoxin + Pyruvate + CoA (R01196, EC 1.2.7.1, 1.2.7.11). Catalysed by 2-oxoglutarate/2-oxoacid ferredoxin oxidoreductase subunit alpha: acsn021_31530; 2-oxoglutarate/2-oxoacid ferredoxin oxidoreductase subunit beta: acsn021_31520; pyruvate-ferredoxin/flavodoxin oxidoreductase: pfo (acsn021_31290), nifJ2 (acsn021_39460).

[Modules complete in this genome]
  Citrate cycle, first carbon oxidation, oxaloacetate => 2-oxoglutarate (M00010)
  Pyruvate oxidation, pyruvate => acetyl-CoA (M00307)
